Organism: Streptomyces griseomycini. Proteins placed by automatic annotation (unreviewed entries).

Sub-pathway: L-homoserine from L-aspartate
Step 1 of 3: aspartate kinase (EC 2.7.2.4). Genes: FHS37_002224 (A0A7W7PQ63)
  L-aspartate + ATP = 4-phospho-L-aspartate + ADP [RHEA:23776]
Step 2 of 3: aspartate-semialdehyde dehydrogenase (EC 1.2.1.11). Genes: asd (FHS37_000869, A0A7W7PPT8)
  L-aspartate 4-semialdehyde + phosphate + NADP(+) = 4-phospho-L-aspartate + NADPH + H(+) [RHEA:24284]
Step 3 of 3: homoserine dehydrogenase (EC 1.1.1.3). Genes: FHS37_000986 (A0A7W7PP03)
  L-homoserine + NAD(+) = L-aspartate 4-semialdehyde + NADH + H(+) [RHEA:15757]
  L-homoserine + NADP(+) = L-aspartate 4-semialdehyde + NADPH + H(+) [RHEA:15761]

Sub-pathway: L-methionine from L-homocysteine (MetH route)
Step 1 of 1: methionine synthase (EC 2.1.1.13). Genes: FHS37_004823 (A0A7W7PT17)
  (6S)-5-methyl-5,6,7,8-tetrahydrofolate + L-homocysteine = (6S)-5,6,7,8-tetrahydrofolate + L-methionine [RHEA:11172]

Pathway: L-methionine biosynthesis via de novo pathway (amino-acid biosynthesis) in Streptomyces griseomycini.
